indole-3-acetate biosynthesis I

Organism: Lactuca sativa
Source: LettuceCyc enzyme list, placed on PMN pathways by enzyme name (computationally predicted pathway/genome database)

Reaction steps:
1. L-tryptophan + pyruvate <=> L-alanine + (indol-3-yl)pyruvate (EC 2.6.1.99; RXN-10139)
   no enzyme is linked to this step in the database
2. (indol-3-yl)pyruvate + NADPH + dioxygen + H+ => (indol-3-yl)acetate + CO2 + NADP+ + H2O (EC 1.14.13.168; RXNDQC-2)
   enzyme: indole-3-pyruvate monooxygenase, encoded by LSAT_1_V5_GN_2_41820, LSAT_1_V5_GN_2_76701, LSAT_1_V5_GN_5_102621, LSAT_1_V5_GN_5_179241, LSAT_1_V5_GN_0_18481, LSAT_1_V5_GN_0_18561, LSAT_1_V5_GN_6_61721, LSAT_1_V5_GN_3_83960, LSAT_1_V5_GN_3_28461, LSAT_1_V5_GN_1_42980, LSAT_1_V5_GN_1_48821, LSAT_1_V5_GN_3_99000, LSAT_1_V5_GN_9_11920, LSAT_1_V5_GN_8_90501, LSAT_1_V5_GN_8_105320, LSAT_1_V5_GN_9_5281

Genes (16): LSAT_1_V5_GN_2_41820, LSAT_1_V5_GN_2_76701, LSAT_1_V5_GN_5_102621, LSAT_1_V5_GN_5_179241, LSAT_1_V5_GN_0_18481, LSAT_1_V5_GN_0_18561, LSAT_1_V5_GN_6_61721, LSAT_1_V5_GN_3_83960, LSAT_1_V5_GN_3_28461, LSAT_1_V5_GN_1_42980, LSAT_1_V5_GN_1_48821, LSAT_1_V5_GN_3_99000, LSAT_1_V5_GN_9_11920, LSAT_1_V5_GN_8_90501, LSAT_1_V5_GN_8_105320, LSAT_1_V5_GN_9_5281

Identifier: PWYDQC-4
Synonyms: auxin biosynthesis; IPA auxin biosynthesis; IAA biosynthesis I; indole-3-acetic acid biosynthesis I
Pathway class: Auxin Biosynthesis
Evidence in the reference record: computational

Summary (from the reference record of this pathway):
The phytohormone family of auxins regulates many plant biological processes including cell division, elongation, differentiation, root initiation, tropic responses, flowering, fruit ripening, and senescence [PMID 15749753]. Indole-3-acetic acid (IAA) is the most abundant natural plant auxin. This is the main tryptophan-dependent pathway for auxin biosynthesis in Arabidopsis thaliana and most likely other plants as well [PMID 22025724, 22155950]. Prior to the work of [PMID 22025724], each of the 2 reactions in this pathway were believed to participate in separate tryptophan-dependent pathways for auxin synthesis, one involving indole-3-pyruvate (IPA) and one involving a tryptamine intermediate (see indole-3-acetate biosynthesis II for a diagram that integrates the various pathway that have been suggested for IAA biosynthesis). However, it has now been shown that both enzymes participate in a simple pathway that generates indole-3-acetate from L-tryptophan in two steps [PMID 22025724]. Studies of Arabidopsis mutants indicate that indole acetaldehyde, previously considered an intermediate in the conversion of IPA to IAA, is not formed [PMID 22025724]. The pathway has been confirmed in several ways, including expression of the Arabidopsis YUC2 protein in E coli [PMID 22025724]. Mutations in the orthologous maize genes spi1 and vt2 greatly reduce auxin levels and have severe phenotypes, indicating that this pathway is important in maize as well [PMID 18799737, 21335375]. Double spi1/vt2 mutants have the same reduction in auxin levels as the vt2 single mutant, supporting the conclusion that these genes function in the same pathway [PMID 21335375].
